Organism: Amaricoccus solimangrovi. Proteins placed by automatic annotation (unreviewed entries).

Member: lipid IVA 3-deoxy-D-manno-octulosonic acid transferase (EC 2.4.99.12). Genes: FJM51_06590 (A0A501WYI5)
  lipid IVA (E. coli) + CMP-3-deoxy-beta-D-manno-octulosonate = alpha-Kdo-(2->6)-lipid IVA (E. coli) + CMP + H(+) [RHEA:28066]

Pathway: LPS core biosynthesis (bacterial outer membrane biogenesis) in Amaricoccus solimangrovi.
